Pathway: Galactose metabolism - Paenibacillus salivarius
KEGG pathway pady00052
Organism: Paenibacillus salivarius (Prokaryotes > Bacteria > Bacilli > Paenibacillus)
Projected from a reference pathway through KEGG orthologs, so not all of it need apply to this organism.
Only part of this genome's gene assignments is listed here.
Class: Metabolism > Carbohydrate metabolism

[Reactions]
* UDP-alpha-D-galactose <=> UDP-glucose. UDP-glucose <=> UDP-alpha-D-galactose (R00291, EC 5.1.3.2). Catalysed by UDP-glucose 4-epimerase: galE (ACSFXJ_07500).
* D-Galactose <=> D-Tagatose (R13545, EC 5.3.1.4). Catalysed by L-arabinose isomerase: araA (ACSFXJ_25385).
